Gut microbiome atlas model msp_1833: Fructose and mannose metabolism
Organism: unclassified Ruminococcus (metagenomic species pangenome msp_1833)
7 reactions.
The model file names no subsystems; reactions are grouped by the subsystem or pathway that their identifiers have in BiGG, VMH, KEGG or MetaCyc, so a group may be only a fragment of its pathway.

1. D-Glucitol:NAD+ 2-oxidoreductase, EC 1.1.1.14, 1.1.1.15
   NAD + Sorbitol <-> NADH + H+ + D-Fructose  (cytosol)

2. Protein-N(pai)-phosphohistidine:sugar N(pai)-phosphotransferase, EC 2.7.1.69
   H+ + D-Fructose + Protein N-pros-phosphohistidine -> D-fructose-1-phosphate + Protein histidine  (cytosol)

3. ATP:D-fructose-1-phosphate 6-phosphotransferase, EC 2.7.1.56
   ATP + D-fructose-1-phosphate -> ADP + D-fructose-1,6-bisphosphate  (cytosol)

4. D-Fructose 1-phosphate D-glyceraldehyde-3-phosphate-lyase, EC 4.1.2.13
   D-fructose-1-phosphate -> Glycerone-phosphate + D-Glyceraldehyde  (cytosol)

5. L-Fuculose-1-phosphate lactaldehyde-lyase, EC 4.1.2.17
   L-Fuculose1-phosphate <-> Glycerone-phosphate + L-Lactaldehyde  (cytosol)

6. ATP:L-fuculose 1-phosphotransferase, EC 2.7.1.51
   ATP + L-Fuculose -> ADP + L-Fuculose1-phosphate  (cytosol)

7. Protein-N(pai)-phosphohistidine:sugar N(pai)-phosphotransferase, EC 2.7.1.69
   H+ + D-Mannose + Protein N-pros-phosphohistidine -> D-mannose-6-phosphate + Protein histidine  (cytosol)